Lanosterol biosynthesis in Ceyx cyanopectus

Class: Terpene metabolism. Proteins placed by automatic annotation (unreviewed entries).

Sub-pathway: lanosterol from farnesyl diphosphate
Step 2 of 3: squalene monooxygenase (EC 1.14.14.17). Genes: Sqle (CEYCYA_R01996, A0A7L4MVJ7)
  squalene + reduced [NADPH--hemoprotein reductase] + O2 = (S)-2,3-epoxysqualene + oxidized [NADPH--hemoprotein reductase] + H2O + H(+) [RHEA:25282]
